Pathway: Acarbose and validamycin biosynthesis - Cellulomonas fimi
KEGG pathway cfi00525
Organism: Cellulomonas fimi (Prokaryotes > Bacteria > Actinomycetota > Cellulomonas)
Genes are placed on KEGG's reference pathway by orthology. The organism may not use every step.
Class: Metabolism > Biosynthesis of other secondary metabolites

## Reactions
  Acarbose => Acarbose 7IV-phosphate. ATP + Acarbose <=> ADP + Acarbose 7IV-phosphate (R11184, EC 2.7.1.187). Catalysed by acarbose 7IV-phosphotransferase: Celf_2318.
  D-Glucose 1-phosphate => dTDP-glucose. dTTP + D-Glucose 1-phosphate <=> Diphosphate + dTDP-glucose (R02328, EC 2.7.7.24). Catalysed by glucose-1-phosphate thymidylyltransferase: Celf_2493.
  dTDP-glucose => dTDP-4-oxo-6-deoxy-D-glucose. dTDP-glucose <=> dTDP-4-oxo-6-deoxy-D-glucose + H2O (R06513, EC 4.2.1.46). Catalysed by dTDP-glucose 4,6-dehydratase: Celf_2514, Celf_2600.
